Phytohormone action > brassinosteroid > biosynthesis
Cardamine hirsuta, MapMan bin assignment (PLAZA 5.0)

Identifier: 11.3.1
Parent bin: Phytohormone action > brassinosteroid
Child terms with annotated genes: Phytohormone action > brassinosteroid > biosynthesis > steroid 22-alpha-hydroxylase (DWF4) (1); Phytohormone action > brassinosteroid > biosynthesis > steroid 3-dehydrogenase (CPD) (1); Phytohormone action > brassinosteroid > biosynthesis > steroid 5-alpha-reductase (DET2) (1); Phytohormone action > brassinosteroid > biosynthesis > 3-epi-6-deoxocathasterone 23-monooxygenase (2); Phytohormone action > brassinosteroid > biosynthesis > 6-deoxocastasterone 6-oxidase (BR6OX) (2)

Phytohormone action > brassinosteroid > biosynthesis > steroid 22-alpha-hydroxylase (DWF4) (1):
CARHR160170

Phytohormone action > brassinosteroid > biosynthesis > steroid 3-dehydrogenase (CPD) (1):
CARHR207590

Phytohormone action > brassinosteroid > biosynthesis > steroid 5-alpha-reductase (DET2) (1):
CARHR132620

Phytohormone action > brassinosteroid > biosynthesis > 3-epi-6-deoxocathasterone 23-monooxygenase (2):
- CARHR088460
- CARHR244710

Phytohormone action > brassinosteroid > biosynthesis > 6-deoxocastasterone 6-oxidase (BR6OX) (2):
- CARHR153250
- CARHR263500
